Pathway: Starch and sucrose metabolism - Streptomyces sediminicola SCSIO 75703
KEGG pathway ssel00500
Organism: Streptomyces sediminicola SCSIO 75703
Genes are placed on KEGG's reference pathway by orthology. The organism may not use every step.
Only part of this genome's gene assignments is listed here.
Class: Metabolism > Carbohydrate metabolism

[Reactions]
- 1-alpha-D-[(1->4)-alpha-D-Glucosyl](n-1)-alpha-D-glucopyranoside => alpha,alpha-Trehalose. 1-alpha-D-[(1->4)-alpha-D-Glucosyl](n-1)-alpha-D-glucopyranoside + H2O <=> alpha,alpha-Trehalose + Maltodextrin (R11256, EC 3.2.1.141). Catalysed by maltooligosyltrehalose trehalohydrolase: treZ (VM636_05310).
- D-Glucose 1-phosphate <=> D-Glucose 6-phosphate (R08639, EC 5.4.2.2). Catalysed by phosphoglucomutase: pgm (VM636_28905).
